Organism: Symbiodinium pilosum. Proteins placed by automatic annotation (unreviewed entries).

Other members. Genes: SPIL2461_LOCUS21761 (A0A812XT53), queD (SPIL2461_LOCUS23154, A0A812YP73)

Pathway: tetrahydrobiopterin biosynthesis (cofactor biosynthesis) in Symbiodinium pilosum.
